AGORA2 Staphylococcus succinus subsp succinus DSM 14617: Tryptophan metabolism
Organism: Staphylococcus succinus subsp succinus DSM 14617
9 reactions and 11 genes.

- 2 Acetyl-CoA ⇌ Acetoacetyl-CoA + CoA in the cytosol. Acetyl Coenzyme A C-Acetyltransferase (EC 2.3.1.9), encoded by (AA913_RS11195 or AA913_RS07085 or AA913_RS01800) or (AA913_RS01800 or AA913_RS11195).
- chorismate + L-glutamine → anthranilate + L-glutamate + H+ + Pyruvate in the cytosol. anthranilate synthase (EC 4.1.3.27), encoded by (AA913_RS13385 or AA913_RS09710) and AA913_RS13390.
- anthranilate + 5-Phospho-alpha-D-ribose 1-diphosphate → Diphosphate + N-(5-Phospho-D-ribosyl)anthranilate in the cytosol. anthranilate phosphoribosyltransferase (EC 2.4.2.18), encoded by AA913_RS09705.
- N-(5-Phospho-D-ribosyl)anthranilate ⇌ 1-(2-Carboxyphenylamino)-1-deoxy-D-ribulose 5-phosphate in the cytosol. phosphoribosylanthranilate isomerase (EC 5.3.1.24), encoded by AA913_RS09695.
- 1-(2-Carboxyphenylamino)-1-deoxy-D-ribulose 5-phosphate + H+ → C-(3-Indolyl)-glycerol 3-phosphate + CO2 + H2O in the cytosol. indole-3-glycerol-phosphate synthase (EC 4.1.1.48), encoded by AA913_RS09700.
- C-(3-Indolyl)-glycerol 3-phosphate + L-serine → Glyceraldehyde 3-phosphate + H2O + L-tryptophan in the cytosol. tryptophan synthase (indoleglycerol phosphate) (EC 4.2.1.20), encoded by AA913_RS09690 and AA913_RS09685.
- C-(3-Indolyl)-glycerol 3-phosphate ⇌ Glyceraldehyde 3-phosphate + Indole in the cytosol. (1S,2R)-1-C-(indol-3-yl)glycerol 3-phosphate (EC 4.2.1.20), encoded by AA913_RS09690 and AA913_RS09685.
- Indole + L-serine → H2O + L-tryptophan in the cytosol. tryptophan synthase (indole) (EC 4.2.1.122, 4.2.1.20), encoded by AA913_RS09685 and AA913_RS09690.
- chorismate + Ammonium → anthranilate + H2O + H+ + Pyruvate in the cytosol. anthranilate synthase 2 (EC 4.1.3.27), encoded by (AA913_RS13385 or AA913_RS09710) and AA913_RS13390.

Genes: AA913_RS11195, AA913_RS07085, AA913_RS01800, AA913_RS09705, AA913_RS13385, AA913_RS09710, AA913_RS13390, AA913_RS09700, AA913_RS09695, AA913_RS09690, AA913_RS09685